A KEGG organism pathway
Organism: Podospora pseudocomata (Eukaryotes > Fungi > Ascomycetes > Sordariomycetes)
Projected from a reference pathway through KEGG orthologs, so not all of it need apply to this organism.

Reaction sequence 1
Step 1: Tetrahydrofolate <=> 5,10-Methylenetetrahydrofolate. 5,10-Methylenetetrahydrofolate + Glycine + H2O <=> Tetrahydrofolate + L-Serine (R00945, EC 2.1.2.1). Catalysed by glycine hydroxymethyltransferase: CBS2 (87909426), SHM2 (87911221).
Step 2: 5,10-Methylenetetrahydrofolate <=> 5,10-Methenyltetrahydrofolate. 5,10-Methylenetetrahydrofolate + NADP+ <=> 5,10-Methenyltetrahydrofolate + NADPH (R01220, EC 1.5.1.5). Catalysed by methylenetetrahydrofolate dehydrogenase (NADP+) / methenyltetrahydrofolate cyclohydrolase / formyltetrahydrofolate synthetase: ADE3 (87909626). Alternatively: 5,10-Methylenetetrahydrofolate + NAD+ <=> 5,10-Methenyltetrahydrofolate + NADH (R01218, EC 1.5.1.15). Catalysed by methylenetetrahydrofolate dehydrogenase (NAD+): mtd1 (87906005).
Step 3: 5,10-Methenyltetrahydrofolate <=> 10-Formyltetrahydrofolate. 5,10-Methenyltetrahydrofolate + H2O <=> 10-Formyltetrahydrofolate + H+ (R01655, EC 3.5.4.9). Catalysed by methylenetetrahydrofolate dehydrogenase (NADP+) / methenyltetrahydrofolate cyclohydrolase / formyltetrahydrofolate synthetase: ADE3.
Step 4: 10-Formyltetrahydrofolate <=> Tetrahydrofolate. Tetrahydrofolate + Formate + ATP <=> ADP + Orthophosphate + 10-Formyltetrahydrofolate (R00943, EC 6.3.4.3). Catalysed by methylenetetrahydrofolate dehydrogenase (NADP+) / methenyltetrahydrofolate cyclohydrolase / formyltetrahydrofolate synthetase: ADE3.

Reaction sequence 2
Step 1: L-Methionine => S-Adenosyl-L-methionine. Orthophosphate + Diphosphate + S-Adenosyl-L-methionine <=> ATP + L-Methionine + H2O (R00177, EC 2.5.1.6). Catalysed by S-adenosylmethionine synthetase: SAM2 (87906003).
Step 2: S-Adenosyl-L-methionine => S-Adenosyl-L-homocysteine. S-Adenosyl-L-methionine + DNA cytosine <=> S-Adenosyl-L-homocysteine + 5-Methylcytosine in DNA (R04858, EC 2.1.1.37). Catalysed by DNA (cytosine-5)-methyltransferase 1: QC762_119440 (87906289), QC762_509100 (87911232).
Step 3: S-Adenosyl-L-homocysteine => L-Homocysteine. S-Adenosyl-L-homocysteine + H2O <=> Adenosine + L-Homocysteine (R00192, EC 3.13.2.1). Catalysed by adenosylhomocysteinase: SAH1 (87908391).
Step 4: L-Serine + L-Homocysteine => L-Cystathionine. L-Serine + L-Homocysteine <=> L-Cystathionine + H2O (R01290, EC 4.2.1.22). Catalysed by cystathionine beta-synthase: CYS4 (87913084).

Further reactions
- L-Cystathionine => L-Cysteine. L-Cystathionine + H2O <=> L-Cysteine + Ammonia + 2-Oxobutanoate (R01001, EC 4.4.1.1). Catalysed by cystathionine gamma-lyase: CYS3_1 (87905409).
- Tetrahydrofolate <=> 5,10-Methylenetetrahydrofolate. [Protein]-S8-aminomethyldihydrolipoyllysine + Tetrahydrofolate <=> Dihydrolipoylprotein + 5,10-Methylenetetrahydrofolate + Ammonia (R04125, EC 2.1.2.10). Catalysed by glycine cleavage system T protein (aminomethyltransferase): GCV1 (87905705).
- 5,10-Methylenetetrahydrofolate => 5-Methyltetrahydrofolate. 5-Methyltetrahydrofolate + NADP+ <=> 5,10-Methylenetetrahydrofolate + NADPH + H+ (R01224, EC 1.5.1.53). Catalysed by methylenetetrahydrofolate reductase (NADPH): MET12 (87907727), MET13 (87911862).
- 5,10-Methylenetetrahydrofolate <=> Dihydrofolate. dUMP + 5,10-Methylenetetrahydrofolate <=> Dihydrofolate + dTMP (R02101, EC 2.1.1.45). Catalysed by thymidylate synthase: TMP1 (87910503).
- Dihydrofolate <=> Tetrahydrofolate. Tetrahydrofolate + NAD+ <=> Dihydrofolate + NADH + H+ (R00936, EC 1.5.1.3). Catalysed by dihydrofolate reductase: QC762_709500 (87913705).
- Dihydrofolate <=> Tetrahydrofolate. Tetrahydrofolate + NADP+ <=> Dihydrofolate + NADPH + H+ (R00939, EC 1.5.1.3). Catalysed by dihydrofolate reductase: QC762_709500.
- 5,10-Methenyltetrahydrofolate => Folinic acid. Folinic acid <=> 5,10-Methenyltetrahydrofolate + H2O (R02300, EC 2.1.2.10). Catalysed by glycine cleavage system T protein (aminomethyltransferase): GCV1.
- Folinic acid => 5,10-Methenyltetrahydrofolate. ATP + Folinic acid + H+ <=> ADP + Orthophosphate + 5,10-Methenyltetrahydrofolate (R02301, EC 6.3.3.2). Catalysed by 5-formyltetrahydrofolate cyclo-ligase: QC762_0023620 (87902658).
- 5,10-Methenyltetrahydrofolate => Tetrahydrofolate. 5'-Phosphoribosylglycinamide + 5,10-Methenyltetrahydrofolate + H2O <=> 5'-Phosphoribosyl-N-formylglycinamide + Tetrahydrofolate (R04326, EC 2.1.2.2). Catalysed by phosphoribosylglycinamide formyltransferase: ade5 (87907635).
- 10-Formyltetrahydrofolate => Tetrahydrofolate. 10-Formyltetrahydrofolate + H2O <=> Formate + Tetrahydrofolate (R00944, EC 3.5.1.10). Catalysed by formyltetrahydrofolate deformylase: QC762_611090 (87912698).
- 10-Formyltetrahydrofolate <=> Tetrahydrofolate. 10-Formyltetrahydrofolate + 5'-Phosphoribosylglycinamide <=> Tetrahydrofolate + 5'-Phosphoribosyl-N-formylglycinamide (R04325, EC 2.1.2.2). Catalysed by phosphoribosylglycinamide formyltransferase: ade5.
- 10-Formyltetrahydrofolate <=> Tetrahydrofolate. 10-Formyltetrahydrofolate + 1-(5'-Phosphoribosyl)-5-amino-4-imidazolecarboxamide <=> Tetrahydrofolate + 1-(5'-Phosphoribosyl)-5-formamido-4-imidazolecarboxamide (R04560, EC 2.1.2.3). Catalysed by phosphoribosylaminoimidazolecarboxamide formyltransferase / IMP cyclohydrolase: ADE17 (87905258).
- L-Homocysteine => L-Methionine. S-Methyl-L-methionine + L-Homocysteine <=> 2 L-Methionine (R11063, EC 2.1.1.10). Catalysed by homocysteine S-methyltransferase: SAM4 (87904859).
- Folate => Tetrahydrofolate. Tetrahydrofolate + 2 NAD+ <=> Folate + 2 NADH + 2 H+ (R00937, EC 1.5.1.3). Catalysed by dihydrofolate reductase: QC762_709500.
- Folate => Tetrahydrofolate. Tetrahydrofolate + 2 NADP+ <=> Folate + 2 NADPH + 2 H+ (R00940, EC 1.5.1.3). Catalysed by dihydrofolate reductase: QC762_709500.
- Folate <=> Dihydrofolate. Dihydrofolate + NAD+ <=> Folate + NADH + H+ (R02235, EC 1.5.1.3). Catalysed by dihydrofolate reductase: QC762_709500.
- Folate <=> Dihydrofolate. Dihydrofolate + NADP+ <=> Folate + NADPH + H+ (R02236, EC 1.5.1.3). Catalysed by dihydrofolate reductase: QC762_709500.

Other genes on the map
- GCV2 (87906554): glycine decarboxylase subunit P [K00281; EC 1.4.4.2]
- LPD1 (87910910): dihydrolipoamide dehydrogenase precursor [K00382; EC 1.8.1.4]
- GCV3 (87907423): glycine cleavage system H-protein subunit [K02437]

The pathway described above: One carbon pool by folate - Podospora pseudocomata
KEGG pathway ppsd00670
Class: Metabolism > Metabolism of cofactors and vitamins

Modules complete in this genome
- Methionine degradation (M00035)
- C1-unit interconversion, eukaryotes (M00141)
- Cysteine biosynthesis, homocysteine + serine => cysteine (M00338)
- Glycine cleavage system (M00621)
